Archaeosine-tRNA biosynthesis in Methanocella arvoryzae MRE50

Class: tRNA modification. Proteins placed by automatic annotation (unreviewed entries).

Member: tRNA-guanine(15) transglycosylase (EC 2.4.2.48). Genes: tgt-2 (RCIX2688, Q0W1L1)
  guanosine(15) in tRNA + 7-cyano-7-carbaguanine = 7-cyano-7-carbaguanosine(15) in tRNA + guanine [RHEA:43164]
Other members. Genes: tgt-1 (LRC280, Q0W8N3)
